Formaldehyde degradation in Billgrantia tianxiuensis

Class: One-carbon metabolism. Proteins placed by automatic annotation (unreviewed entries).

Sub-pathway: formate from formaldehyde (glutathione route)
Step 1 of 3: S-(hydroxymethyl)glutathione synthase (EC 4.4.1.22). Genes: gfa (EKK97_20970, A0A6I6SS52)
  S-(hydroxymethyl)glutathione = glutathione + formaldehyde [RHEA:22488]
